# Efferocytosis - Methylobacterium sp. 4-46
KEGG pathway met04148
Organism: Methylobacterium sp. 4-46 (Prokaryotes > Bacteria > Alphaproteobacteria > Methylobacterium)
The steps and any description are KEGG's general ones. This genome's genes are matched to them by orthology.
Class: Cellular Processes > Transport and catabolism

[Genes]
  M446_1825: arginase [K01476; EC 3.5.3.1]
  M446_0446: Ornithine decarboxylase [K01581; EC 4.1.1.17]
  M446_6798: ubiquinol-cytochrome c reductase, iron-sulfur subunit [K00411; EC 7.1.1.8]
